MapMan bin: Solute transport > carrier-mediated transport > VIT family > metal cation transporter (MEB)
Species: Allium sativum
Database: MapMan bin assignment (PLAZA 5.0)
Identifier: 24.2.12.2
Parent bin: Solute transport > carrier-mediated transport > VIT family

Genes assigned to this bin (8):
- Asa2G05436
- Asa2G05432
- Asa0G05070
- Asa2G05433
- Asa0G02018
- Asa8G03055
- Asa5G00426
- Asa8G04930
